A KEGG organism pathway
Organism: Kribbella flavida (Prokaryotes > Bacteria > Actinomycetota > Kribbella)
Projected from a reference pathway through KEGG orthologs, so not all of it need apply to this organism.

Reaction sequence 1:
1. L-Methionine => S-Adenosyl-L-methionine. Orthophosphate + Diphosphate + S-Adenosyl-L-methionine <=> ATP + L-Methionine + H2O (R00177, EC 2.5.1.6). Catalysed by S-adenosylmethionine synthetase: Kfla_4327.
2. S-Adenosyl-L-methionine => S-Adenosyl-L-homocysteine. S-Adenosyl-L-methionine + DNA cytosine <=> S-Adenosyl-L-homocysteine + 5-Methylcytosine in DNA (R04858, EC 2.1.1.37). Catalysed by DNA (cytosine-5)-methyltransferase 1: Kfla_2193.
3. S-Adenosyl-L-homocysteine => L-Homocysteine. S-Adenosyl-L-homocysteine + H2O <=> Adenosine + L-Homocysteine (R00192, EC 3.13.2.1). Catalysed by adenosylhomocysteinase: Kfla_1604.
4. L-Serine + L-Homocysteine => L-Cystathionine. L-Serine + L-Homocysteine <=> L-Cystathionine + H2O (R01290, EC 4.2.1.22). Catalysed by cystathionine beta-synthase: Kfla_5676.

Reaction sequence 2 (genes listed for only part of it):
1. Tetrahydrofolate <=> 5,10-Methylenetetrahydrofolate. 5,10-Methylenetetrahydrofolate + Glycine + H2O <=> Tetrahydrofolate + L-Serine (R00945, EC 2.1.2.1). Catalysed by glycine hydroxymethyltransferase: Kfla_3330.
2. 5,10-Methylenetetrahydrofolate <=> 5,10-Methenyltetrahydrofolate. 5,10-Methylenetetrahydrofolate + NADP+ <=> 5,10-Methenyltetrahydrofolate + NADPH (R01220, EC 1.5.1.5). Catalysed by methylenetetrahydrofolate dehydrogenase (NADP+) / methenyltetrahydrofolate cyclohydrolase: Kfla_1285, Kfla_3232.
3. 5,10-Methenyltetrahydrofolate <=> 10-Formyltetrahydrofolate. 5,10-Methenyltetrahydrofolate + H2O <=> 10-Formyltetrahydrofolate + H+ (R01655, EC 3.5.4.9). Catalysed by methylenetetrahydrofolate dehydrogenase (NADP+) / methenyltetrahydrofolate cyclohydrolase: Kfla_1285, Kfla_3232.
4. 10-Formyltetrahydrofolate <=> Tetrahydrofolate. Reaction R00943. No gene is listed for this step.

Further reactions:
- L-Cystathionine => L-Cysteine. L-Cystathionine + H2O <=> L-Cysteine + Ammonia + 2-Oxobutanoate (R01001, EC 4.4.1.1). Catalysed by cystathionine gamma-lyase: Kfla_4026.
- 5-Methyltetrahydrofolate <=> Tetrahydrofolate. 5-Methyltetrahydrofolate + L-Homocysteine <=> Tetrahydrofolate + L-Methionine (R00946, EC 2.1.1.13). Catalysed by 5-methyltetrahydrofolate--homocysteine methyltransferase: Kfla_5817.
- Tetrahydrofolate <=> 5,10-Methylenetetrahydrofolate. [Protein]-S8-aminomethyldihydrolipoyllysine + Tetrahydrofolate <=> Dihydrolipoylprotein + 5,10-Methylenetetrahydrofolate + Ammonia (R04125, EC 2.1.2.10). Catalysed by glycine cleavage system T protein (aminomethyltransferase): Kfla_2693.
- 5,10-Methylenetetrahydrofolate <=> Dihydrofolate. dUMP + 5,10-Methylenetetrahydrofolate <=> Dihydrofolate + dTMP (R02101, EC 2.1.1.45). Catalysed by thymidylate synthase: Kfla_5967.
- Dihydrofolate <=> Tetrahydrofolate. Tetrahydrofolate + NAD+ <=> Dihydrofolate + NADH + H+ (R00936, EC 1.5.1.3). Catalysed by dihydrofolate reductase: Kfla_5968.
- Dihydrofolate <=> Tetrahydrofolate. Tetrahydrofolate + NADP+ <=> Dihydrofolate + NADPH + H+ (R00939, EC 1.5.1.3). Catalysed by dihydrofolate reductase: Kfla_5968.
- 5,10-Methylenetetrahydrofolate => 5-Methyltetrahydrofolate. 5-Methyltetrahydrofolate + NAD+ <=> 5,10-Methylenetetrahydrofolate + NADH + H+ (R07168, EC 1.5.1.54). Catalysed by methylenetetrahydrofolate reductase (NADH): Kfla_2858.
- 5,10-Methenyltetrahydrofolate => Folinic acid. Folinic acid <=> 5,10-Methenyltetrahydrofolate + H2O (R02300, EC 2.1.2.10). Catalysed by glycine cleavage system T protein (aminomethyltransferase): Kfla_2693.
- Folinic acid => 5,10-Methenyltetrahydrofolate. ATP + Folinic acid + H+ <=> ADP + Orthophosphate + 5,10-Methenyltetrahydrofolate (R02301, EC 6.3.3.2). Catalysed by 5-formyltetrahydrofolate cyclo-ligase: Kfla_5769.
- 5,10-Methenyltetrahydrofolate => Tetrahydrofolate. 5'-Phosphoribosylglycinamide + 5,10-Methenyltetrahydrofolate + H2O <=> 5'-Phosphoribosyl-N-formylglycinamide + Tetrahydrofolate (R04326, EC 2.1.2.2). Catalysed by phosphoribosylglycinamide formyltransferase 1: Kfla_1276.
- 10-Formyltetrahydrofolate <=> Tetrahydrofolate. 10-Formyltetrahydrofolate + 5'-Phosphoribosylglycinamide <=> Tetrahydrofolate + 5'-Phosphoribosyl-N-formylglycinamide (R04325, EC 2.1.2.2). Catalysed by phosphoribosylglycinamide formyltransferase 1: Kfla_1276.
- 10-Formyltetrahydrofolate <=> Tetrahydrofolate. 10-Formyltetrahydrofolate + 1-(5'-Phosphoribosyl)-5-amino-4-imidazolecarboxamide <=> Tetrahydrofolate + 1-(5'-Phosphoribosyl)-5-formamido-4-imidazolecarboxamide (R04560, EC 2.1.2.3). Catalysed by phosphoribosylaminoimidazolecarboxamide formyltransferase / IMP cyclohydrolase: Kfla_1277, Kfla_4890.
- Folate => Tetrahydrofolate. Tetrahydrofolate + 2 NAD+ <=> Folate + 2 NADH + 2 H+ (R00937, EC 1.5.1.3). Catalysed by dihydrofolate reductase: Kfla_5968.
- Folate => Tetrahydrofolate. Tetrahydrofolate + 2 NADP+ <=> Folate + 2 NADPH + 2 H+ (R00940, EC 1.5.1.3). Catalysed by dihydrofolate reductase: Kfla_5968.
- Folate <=> Dihydrofolate. Dihydrofolate + NAD+ <=> Folate + NADH + H+ (R02235, EC 1.5.1.3). Catalysed by dihydrofolate reductase: Kfla_5968.
- Folate <=> Dihydrofolate. Dihydrofolate + NADP+ <=> Folate + NADPH + H+ (R02236, EC 1.5.1.3). Catalysed by dihydrofolate reductase: Kfla_5968.

Other genes on the map:
- Kfla_3178: glycine dehydrogenase [K00281; EC 1.4.4.2]
- Kfla_2690: dihydrolipoamide dehydrogenase [K00382; EC 1.8.1.4]
- Kfla_3571: dihydrolipoamide dehydrogenase [K00382; EC 1.8.1.4]
- Kfla_3172: glycine cleavage system H protein [K02437]

Name of this pathway: One carbon pool by folate - Kribbella flavida
KEGG pathway kfl00670
Class: Metabolism > Metabolism of cofactors and vitamins

Modules complete in this genome:
- Tetrahydrofolate biosynthesis, GTP => THF (M00126)
- Methionine degradation (M00035)
- Cysteine biosynthesis, homocysteine + serine => cysteine (M00338)
- Glycine cleavage system (M00621)
